Pathway: Pinene, camphor and geraniol degradation - Rickettsia felis
KEGG pathway rfe00907
Organism: Rickettsia felis (Prokaryotes > Bacteria > Alphaproteobacteria > Rickettsia)
Genes are placed on KEGG's reference pathway by orthology. The organism may not use every step.
Class: Metabolism > Metabolism of terpenoids and polyketides

[Reactions]
(2E)-5-Methylhexa-2,4-dienoyl-CoA => 3-Hydroxy-5-methylhex-4-enoyl-CoA. (2E)-5-Methylhexa-2,4-dienoyl-CoA + H2O <=> 3-Hydroxy-5-methylhex-4-enoyl-CoA (R08093, EC 4.2.1.17). Catalysed by 3-hydroxyacyl-CoA dehydrogenase / enoyl-CoA hydratase / 3-hydroxybutyryl-CoA epimerase: fadB (RF_0890).
3-Hydroxy-5-methylhex-4-enoyl-CoA => 5-Methyl-3-oxo-4-hexenoyl-CoA. 3-Hydroxy-5-methylhex-4-enoyl-CoA + NAD+ <=> 5-Methyl-3-oxo-4-hexenoyl-CoA + NADH + H+ (R08094, EC 1.1.1.35). Catalysed by 3-hydroxyacyl-CoA dehydrogenase / enoyl-CoA hydratase / 3-hydroxybutyryl-CoA epimerase: fadB.
cis-2-Methyl-5-isopropylhexa-2,5-dienoyl-CoA => 3-Hydroxy-2,6-dimethyl-5-methylene-heptanoyl-CoA. cis-2-Methyl-5-isopropylhexa-2,5-dienoyl-CoA + H2O <=> 3-Hydroxy-2,6-dimethyl-5-methylene-heptanoyl-CoA (R06411, EC 4.2.1.17). Catalysed by 3-hydroxyacyl-CoA dehydrogenase / enoyl-CoA hydratase / 3-hydroxybutyryl-CoA epimerase: fadB.
trans-2-Methyl-5-isopropylhexa-2,5-dienoyl-CoA => 3-Hydroxy-2,6-dimethyl-5-methylene-heptanoyl-CoA. trans-2-Methyl-5-isopropylhexa-2,5-dienoyl-CoA + H2O <=> 3-Hydroxy-2,6-dimethyl-5-methylene-heptanoyl-CoA (R06412, EC 4.2.1.17). Catalysed by 3-hydroxyacyl-CoA dehydrogenase / enoyl-CoA hydratase / 3-hydroxybutyryl-CoA epimerase: fadB.
